(S)-3-hydroxy-3-methylglutaryl-CoA degradation in Fregetta grallaria

Class: Metabolic intermediate metabolism. Proteins placed by automatic annotation (unreviewed entries).

Sub-pathway: acetoacetate from (S)-3-hydroxy-3-methylglutaryl-CoA
Step 1 of 1: hydroxymethylglutaryl-CoA lyase (EC 4.1.3.4). Genes: Hmgcl (FREGRA_R10636, A0A7L3YUE9)
  (3S)-3-hydroxy-3-methylglutaryl-CoA = acetoacetate + acetyl-CoA [RHEA:24404]
